Organism: Candidimonas nitroreducens. Proteins placed by automatic annotation (unreviewed entries).

Sub-pathway: L-glutamate 5-semialdehyde from L-glutamate
Step 1 of 2: glutamate 5-kinase (EC 2.7.2.11). Genes: proB (CEY11_14370, A0A225MAI6)
  L-glutamate + ATP = L-glutamyl 5-phosphate + ADP [RHEA:14877]
Step 2 of 2: glutamate-5-semialdehyde dehydrogenase (EC 1.2.1.41). Genes: proA (CEY11_15975, A0A225MEN7)
  L-glutamate 5-semialdehyde + phosphate + NADP(+) = L-glutamyl 5-phosphate + NADPH + H(+) [RHEA:19541]

Sub-pathway: L-proline from L-glutamate 5-semialdehyde
Step 1 of 1: pyrroline-5-carboxylate reductase (EC 1.5.1.2). Genes: proC (CEY11_00705, A0A225MYG7)
  L-proline + NAD(+) = (S)-1-pyrroline-5-carboxylate + NADH + 2 H(+) [RHEA:14105]
  L-proline + NADP(+) = (S)-1-pyrroline-5-carboxylate + NADPH + 2 H(+) [RHEA:14109]

Pathway: L-proline biosynthesis (amino-acid biosynthesis) in Candidimonas nitroreducens.
